MapMan bin: Protein homeostasis > ubiquitin-proteasome system > 26S proteasome > 19S regulatory particle
Species: Hordeum vulgare
Database: MapMan bin assignment (PLAZA 5.0)
Identifier: 19.2.5.2
Parent bin: Protein homeostasis > ubiquitin-proteasome system > 26S proteasome
Child terms with annotated genes: Protein homeostasis > ubiquitin-proteasome system > 26S proteasome > 19S regulatory particle > ATPase components (13); Protein homeostasis > ubiquitin-proteasome system > 26S proteasome > 19S regulatory particle > non-ATPase components (23)

Protein homeostasis > ubiquitin-proteasome system > 26S proteasome > 19S regulatory particle > ATPase components (13):
Horvu_MOREX_7H01G529100, Horvu_MOREX_2H01G089000, Horvu_MOREX_7H01G722000, Horvu_MOREX_6H01G216600, Horvu_MOREX_6H01G555600, Horvu_MOREX_2H01G093900, Horvu_MOREX_7H01G491700, Horvu_MOREX_2H01G663000, Horvu_MOREX_6H01G521900, Horvu_MOREX_7H01G177200, Horvu_MOREX_4H01G301500, Horvu_MOREX_3H01G401500, Horvu_MOREX_6H01G246200

Protein homeostasis > ubiquitin-proteasome system > 26S proteasome > 19S regulatory particle > non-ATPase components (23):
- Horvu_MOREX_1H01G322400
- Horvu_MOREX_1H01G367600
- Horvu_MOREX_1H01G409400
- Horvu_MOREX_1H01G529300
- Horvu_MOREX_2H01G386900
- Horvu_MOREX_2H01G465300
- Horvu_MOREX_2H01G505800
- Horvu_MOREX_2H01G610900
- Horvu_MOREX_2H01G615500
- Horvu_MOREX_2H01G631500
- Horvu_MOREX_2H01G684900
- Horvu_MOREX_3H01G244800
- Horvu_MOREX_4H01G012500
- Horvu_MOREX_4H01G357100
- Horvu_MOREX_4H01G409300
- Horvu_MOREX_4H01G513500
- Horvu_MOREX_5H01G498600
- Horvu_MOREX_5H01G732000
- Horvu_MOREX_6H01G140700
- Horvu_MOREX_6H01G319500
- Horvu_MOREX_7H01G575900
- Horvu_MOREX_7H01G583100
- Horvu_MOREX_7H01G583200
